Gut microbiome atlas model msp_1718: Phenylalanine metabolism
Organism: unclassified Blautia (metagenomic species pangenome msp_1718)
9 reactions.
The model file names no subsystems; reactions are grouped by the subsystem or pathway that their identifiers have in BiGG, VMH, KEGG or MetaCyc, so a group may be only a fragment of its pathway.

1. acetaldehyde:NAD+ oxidoreductase (CoA-acetylating) (rxn00171), EC 1.2.1.10
   NAD + CoA + Acetaldehyde → NADH + Acetyl-CoA + H+  (cytosol)

2. L-Phenylalanine:2-oxoglutarate aminotransferase (rxn00493), EC 2.6.1.1, 2.6.1.1, 2.6.1.9, 2.6.1.5, 2.6.1.57, 2.6.1.58, 2.6.1.9
   2-Oxoglutarate + L-Phenylalanine ⇌ L-Glutamate + Phenylpyruvate  (cytosol)

3. L-Phenylalanine carboxy-lyase (rxn00497), EC 4.1.1.28, 4.1.1.53
   L-Phenylalanine + H+ → CO2 + Phenethylamine  (cytosol)

4. N-Benzoylglycine amidohydrolase (rxn01037), EC 3.5.1.32
   H2O + Hippurate ⇌ Glycine + Benzoate  (cytosol)

5. S-Adenosyl-L-methionine:caffeoyl-CoA 3-O-methyltransferase (rxn01426), EC 2.1.1.104
   S-Adenosyl-L-methionine + Caffeoyl-CoA → S-Adenosyl-homocysteine + H+ + Feruloyl-CoA  (cytosol)

6. Phenylpropanoate:NAD+ delta2-oxidoreductase (rxn01610), EC 1.3.1.31
   NADH + H+ + (E)-Cinnamate → NAD + Phenylpropanoate  (cytosol)

7. Phenylacetate:CoA ligase (rxn01842), EC 6.2.1.30
   ATP + CoA + PACT → PPi + AMP + Phenylacetyl-CoA  (cytosol)

8. 2-hydroxy-6-ketonona-2,4-dienedioic acid hydrolase (rxn01895), EC 3.7.1.-
   H2O + 2-Hydroxy-6-oxonona-2,4-diene-1,9-dioate → Succinate + H+ + Oxopent-4-enoate  (cytosol)

9. 2-hydroxy-6-ketononotrienedioate hydrolase (rxn04604), EC 3.7.1.-
   H2O + 2-Hydroxy-6-ketononatrienedioate → H+ + Fumarate + Oxopent-4-enoate  (cytosol)